IMP biosynthesis via de novo pathway in Sinorhizobium saheli

Class: Purine metabolism. Proteins placed by automatic annotation (unreviewed entries).

Sub-pathway: IMP from 5-formamido-1-(5-phospho-D-ribosyl)imidazole-4-carboxamide
Step 1 of 1: IMP cyclohydrolase (EC 3.5.4.10); phosphoribosylaminoimidazolecarboxamide formyltransferase (EC 2.1.2.3). Genes: purH (ATB98_25420, A0A178Y612)
  IMP + H2O = 5-formamido-1-(5-phospho-D-ribosyl)imidazole-4-carboxamide [RHEA:18445]
  (6R)-10-formyltetrahydrofolate + 5-amino-1-(5-phospho-beta-D-ribosyl)imidazole-4-carboxamide = 5-formamido-1-(5-phospho-D-ribosyl)imidazole-4-carboxamide + (6S)-5,6,7,8-tetrahydrofolate [RHEA:22192]

Sub-pathway: N(1)-(5-phospho-D-ribosyl)glycinamide from 5-phospho-alpha-D-ribose 1-diphosphate
Step 1 of 2: amidophosphoribosyltransferase (EC 2.4.2.14). Genes: purF (ATB98_17170, A0A178YCH1)
  5-phospho-beta-D-ribosylamine + L-glutamate + diphosphate = 5-phospho-alpha-D-ribose 1-diphosphate + L-glutamine + H2O [RHEA:14905]
Step 2 of 2: phosphoribosylamine--glycine ligase (EC 6.3.4.13). Genes: purD (ATB98_18465, A0A178YCP6)
  5-phospho-beta-D-ribosylamine + glycine + ATP = N(1)-(5-phospho-beta-D-ribosyl)glycinamide + ADP + phosphate + H(+) [RHEA:17453]

Sub-pathway: N(2)-formyl-N(1)-(5-phospho-D-ribosyl)glycinamide from N(1)-(5-phospho-D-ribosyl)glycinamide (10-formyl THF route)
Step 1 of 1: phosphoribosylglycinamide formyltransferase 1 (EC 2.1.2.2). Genes: purN (ATB98_16895, A0A178YAT0)
  N(1)-(5-phospho-beta-D-ribosyl)glycinamide + (6R)-10-formyltetrahydrofolate = N(2)-formyl-N(1)-(5-phospho-beta-D-ribosyl)glycinamide + (6S)-5,6,7,8-tetrahydrofolate + H(+) [RHEA:15053]

Sub-pathway: 5-amino-1-(5-phospho-D-ribosyl)imidazole from N(2)-formyl-N(1)-(5-phospho-D-ribosyl)glycinamide
Step 1 of 2: phosphoribosylformylglycinamidine synthase (EC 6.3.5.3). Genes: purS (ATB98_00515, A0A178YMC4), purL (ATB98_00480, A0A178YMW4)
  N(2)-formyl-N(1)-(5-phospho-beta-D-ribosyl)glycinamide + L-glutamine + ATP + H2O = 2-formamido-N(1)-(5-O-phospho-beta-D-ribosyl)acetamidine + L-glutamate + ADP + phosphate + H(+) [RHEA:17129]
Step 1 of 2: phosphoribosylformylglycinamidine synthase (EC 6.3.5.3); glutaminase (EC 3.5.1.2). Genes: purQ (ATB98_00505, A0A178YN40)
  N(2)-formyl-N(1)-(5-phospho-beta-D-ribosyl)glycinamide + L-glutamine + ATP + H2O = 2-formamido-N(1)-(5-O-phospho-beta-D-ribosyl)acetamidine + L-glutamate + ADP + phosphate + H(+) [RHEA:17129]
  L-glutamine + H2O = L-glutamate + NH4(+) [RHEA:15889]
Step 2 of 2: phosphoribosylformylglycinamidine cyclo-ligase (EC 6.3.3.1). Genes: purM (ATB98_16890, A0A178YE27)
  2-formamido-N(1)-(5-O-phospho-beta-D-ribosyl)acetamidine + ATP = 5-amino-1-(5-phospho-beta-D-ribosyl)imidazole + ADP + phosphate + H(+) [RHEA:23032]

Sub-pathway: 5-amino-1-(5-phospho-D-ribosyl)imidazole-4-carboxylate from 5-amino-1-(5-phospho-D-ribosyl)imidazole (N5-CAIR route)
Step 1 of 2: 5-(carboxyamino)imidazole ribonucleotide synthase (EC 6.3.4.18). Genes: purK (ATB98_03690, A0A178YK89)
  5-amino-1-(5-phospho-beta-D-ribosyl)imidazole + hydrogencarbonate + ATP = 5-carboxyamino-1-(5-phospho-D-ribosyl)imidazole + ADP + phosphate + 2 H(+) [RHEA:19317]
Step 2 of 2: 5-(carboxyamino)imidazole ribonucleotide mutase (EC 5.4.99.18). Genes: purE (ATB98_03685, A0A178YKC8)
  5-carboxyamino-1-(5-phospho-D-ribosyl)imidazole + H(+) = 5-amino-1-(5-phospho-D-ribosyl)imidazole-4-carboxylate [RHEA:13193]

Sub-pathway: 5-amino-1-(5-phospho-D-ribosyl)imidazole-4-carboxamide from 5-amino-1-(5-phospho-D-ribosyl)imidazole-4-carboxylate
Step 1 of 2: phosphoribosylaminoimidazolesuccinocarboxamide synthase (EC 6.3.2.6). Genes: purC (ATB98_00520, A0A178YM92)
  5-amino-1-(5-phospho-D-ribosyl)imidazole-4-carboxylate + L-aspartate + ATP = (2S)-2-[5-amino-1-(5-phospho-beta-D-ribosyl)imidazole-4-carboxamido]succinate + ADP + phosphate + 2 H(+) [RHEA:22628]
Step 2 of 2: adenylosuccinate lyase (EC 4.3.2.2). Genes: ATB98_00545 (A0A178YP62)
  N(6)-(1,2-dicarboxyethyl)-AMP = fumarate + AMP [RHEA:16853]
  (2S)-2-[5-amino-1-(5-phospho-beta-D-ribosyl)imidazole-4-carboxamido]succinate = 5-amino-1-(5-phospho-beta-D-ribosyl)imidazole-4-carboxamide + fumarate [RHEA:23920]

Sub-pathway: formate from 10-formyl-5,6,7,8-tetrahydrofolate
Step 1 of 1: formyltetrahydrofolate deformylase (EC 3.5.1.10). Genes: purU (ATB98_15935, A0A178Y6R5), purU (ATB98_13900, A0A178YHM9), purU (ATB98_00890, A0A178YRZ0)
  (6R)-10-formyltetrahydrofolate + H2O = (6S)-5,6,7,8-tetrahydrofolate + formate + H(+) [RHEA:19833]
